Pathway: Bacterial secretion system - Acinetobacter wuhouensis
KEGG pathway awu03070
Organism: Acinetobacter wuhouensis (Prokaryotes > Bacteria > other Gammaproteobacteria > Acinetobacter)
Genes are placed on KEGG's reference pathway by orthology. The organism may not use every step.
Class: Environmental Information Processing > Membrane transport

[Genes]
BEN71_07890: TolC family protein [K12340]
gspD (BEN71_01710): type II secretion system protein GspD [K02453]
BEN71_01705: PDZ domain-containing protein [K02452]
gspF (BEN71_17020): type II secretion system protein GspF [K02455]
BEN71_11535: prepilin-type N-terminal cleavage/methylation domain-containing protein [K02456]
gspG (BEN71_17015): type II secretion system protein GspG [K02456]
gspI (BEN71_11530): type II secretion system protein GspI [K02458]
gspJ (BEN71_11525): type II secretion system protein GspJ [K02459]
BEN71_11520: general secretion pathway protein GspK [K02460]
BEN71_08580: general secretion pathway protein GspL [K02461]
BEN71_12970: type II/IV secretion system protein [K02454; EC 7.4.2.8]
gspE (BEN71_15820): type II secretion system protein GspE [K02454; EC 7.4.2.8]
secD (BEN71_03670): protein translocase subunit SecD [K03072]
secF (BEN71_03665): protein translocase subunit SecF [K03074]
secE (BEN71_01760): preprotein translocase subunit SecE [K03073]
secG (BEN71_02150): preprotein translocase subunit SecG [K03075]
secY (BEN71_16545): preprotein translocase subunit SecY [K03076]
yajC (BEN71_03675): preprotein translocase subunit YajC [K03210]
yidC (BEN71_19080): membrane protein insertase YidC [K03217]
secA (BEN71_04300): preprotein translocase subunit SecA [K03070; EC 7.4.2.8]
ftsY (BEN71_11675): signal recognition particle-docking protein FtsY [K03110]
secB (BEN71_16245): protein-export chaperone SecB [K03071]
BEN71_15590: signal recognition particle protein [K03106; EC 3.6.5.4]
tatA (BEN71_03390): Sec-independent protein translocase subunit TatA [K03116]
tatB (BEN71_03385): twin-arginine translocase subunit TatB [K03117]
tatC (BEN71_03380): twin-arginine translocase subunit TatC [K03118]
BEN71_00135: type IV secretion protein [K03200]
BEN71_00190: type IV secretion system protein VirB9 [K03204]
BEN71_00200: conjugal transfer protein TrbL [K03201]
BEN71_00195: hypothetical protein [K03203]
BEN71_00185: TrbI/VirB10 family protein [K03195]
BEN71_00140: type IV secretion system protein VirB4 [K03199; EC 7.4.2.8]
virB11 (BEN71_00180): P-type DNA transfer ATPase VirB11 [K03196; EC 7.4.2.8]
tssI (BEN71_12670): type VI secretion system tip protein VgrG [K11904]
tssI (BEN71_14235): type VI secretion system tip protein VgrG [K11904]
BEN71_16210: type VI secretion system tip protein VgrG [K11904]
hcp (BEN71_18755): type VI secretion system tube protein Hcp [K11903]
tssM (BEN71_18730): type VI secretion system membrane subunit TssM [K11891]
BEN71_18790: DotU family type IV/VI secretion system protein [K11892]
tssH (BEN71_18775): type VI secretion system ATPase TssH [K11907]
